L-methionine biosynthesis via salvage pathway in Geopseudomonas guangdongensis

Class: Amino-acid biosynthesis. Proteins placed by automatic annotation (unreviewed entries).

Sub-pathway: L-methionine from S-methyl-5-thio-alpha-D-ribose 1-phosphate
Step 1 of 6: S-methyl-5-thioribose-1-phosphate isomerase (EC 5.3.1.23). Genes: mtnA (SAMN05216580_1766, A0A1H2GG77)
  5-(methylsulfanyl)-alpha-D-ribose 1-phosphate = 5-(methylsulfanyl)-D-ribulose 1-phosphate [RHEA:19989]
  5-deoxy-alpha-D-ribose 1-phosphate = 5-deoxy-D-ribulose 1-phosphate [RHEA:61296]
Step 2 of 6: methylthioribulose 1-phosphate dehydratase (EC 4.2.1.109). Genes: mtnB (SAMN05216580_2980, A0A1H2IFV9)
  5-(methylsulfanyl)-D-ribulose 1-phosphate = 5-methylsulfanyl-2,3-dioxopentyl phosphate + H2O [RHEA:15549]
Step 3 of 6: acireductone synthase (EC 3.1.3.77). Genes: mtnC (SAMN05216580_2978, A0A1H2IFT3)
  5-methylsulfanyl-2,3-dioxopentyl phosphate + H2O = 1,2-dihydroxy-5-(methylsulfanyl)pent-1-en-3-one + phosphate [RHEA:21700]
Step 5 of 6: acireductone dioxygenase (Ni(2+)-requiring) (EC 1.13.11.53); acireductone dioxygenase (Fe(2+)-requiring) (EC 1.13.11.54). Genes: mtnD (SAMN05216580_2979, A0A1H2IG19)
  1,2-dihydroxy-5-(methylsulfanyl)pent-1-en-3-one + O2 = 3-(methylsulfanyl)propanoate + CO + formate + 2 H(+) [RHEA:14161]
  1,2-dihydroxy-5-(methylsulfanyl)pent-1-en-3-one + O2 = 4-methylsulfanyl-2-oxobutanoate + formate + 2 H(+) [RHEA:24504]
